# Cobalamin transport and metabolism - Flavobacterium pallidum
KEGG pathway fpal04980
Organism: Flavobacterium pallidum (Prokaryotes > Bacteria > Bacteroidota > Flavobacterium)
Projected from a reference pathway through KEGG orthologs, so not all of it need apply to this organism.
Class: Organismal Systems > Digestive system

[Interactions and regulation (reference wiring, genes placed by orthology)]
HYN49_08335 [MMAB] activates Cob(II)alamin by binding.
Cobamide coenzyme activates HYN49_08070 [MUT]/HYN49_08080 [MUT].
Cobamide coenzyme binds HYN49_08290 [MMAA].
HYN49_08290 [MMAA] binds HYN49_08070 [MUT]/HYN49_08080 [MUT].

[Genes]
HYN49_08335: cob(I)yrinic acid a,c-diamide adenosyltransferase [K00798; EC 2.5.1.17]
HYN49_08290: methylmalonyl Co-A mutase-associated GTPase MeaB [K07588; EC 3.6.5.-]
HYN49_08070: methylmalonyl-CoA mutase [K01847; EC 5.4.99.2]
HYN49_08080: methylmalonyl-CoA mutase [K01847; EC 5.4.99.2]
HYN49_06115: 5-methyltetrahydrofolate--homocysteine methyltransferase [K00548; EC 2.1.1.13]
HYN49_06120: methionine synthase [K00548; EC 2.1.1.13]
